Organism: Corynebacterium glaucum. Proteins placed by automatic annotation (unreviewed entries).

Sub-pathway: acetyl-CoA from acetate
Step 1 of 2: acetate kinase (EC 2.7.2.1). Genes: ackA (CGLAU_11000, A0A1Q2HZ79)
  acetate + ATP = acetyl phosphate + ADP [RHEA:11352]

Pathway: acetyl-CoA biosynthesis (metabolic intermediate biosynthesis) in Corynebacterium glaucum.
